EMBL GEMs Mycoplasma felifaucium ATCC 43428: Nucleotide Metabolism
Organism: Mycoplasma felifaucium ATCC 43428
3 reactions and 2 genes.
The model file names no subsystems; reactions are grouped by the subsystem or pathway that their identifiers have in BiGG, VMH, KEGG or MetaCyc, so a group may be only a fragment of its pathway.

- AMP + Inorganic triphosphate <-> ADP + Diphosphate in the cytosol. Adenylate kinase (Inorganic triphosphate) (EC 2.7.4.3), encoded by WP_027334990.1.
- ATP + Ammonium + UTP -> ADP + CTP + 2 H+ + Phosphate in the cytosol. CTP synthase  NH3 (EC 6.3.4.2), encoded by WP_036435991.1.
- H+ + H2O + 5-Methylcytosine <-> Ammonium + Thymine in the cytosol. 5-Methylcytosine aminohydrolase (EC 3.5.4.1), no gene assigned.

Genes: WP_027334990.1, WP_036435991.1